A KEGG organism pathway
Organism: Sulfurisphaera javensis (Prokaryotes > Archaea > Thermoproteota > Sulfurisphaera)
Derived from the reference map by orthology, which does not show that the pathway is active here.
Only part of this genome's gene assignments is listed here.

[Reaction sequence 1 (genes listed for only part of it)]
Step 1: L-Glutamate => LysW-L-glutamate. L-Glutamate + alpha-Aminoadipate carrier protein LysW + ATP <=> LysW-L-glutamate + ADP + Orthophosphate (R10929, EC 6.3.2.60). Catalysed by glutamate---[amino group carrier protein] ligase: lysX_2 (SJAV_24790).
Step 2: LysW-L-glutamate => LysW-L-glutamyl 5-phosphate. LysW-L-glutamate + ATP <=> LysW-L-glutamyl 5-phosphate + ADP (R10930, EC 2.7.2.19). Catalysed by [amino group carrier protein]-L-2-aminoadipate/L-glutamate 6-kinase: SJAV_11600.
Step 3: LysW-L-glutamyl 5-phosphate => LysW-L-glutamate 5-semialdehyde. LysW-L-glutamyl 5-phosphate + NADPH + H+ <=> LysW-L-glutamate 5-semialdehyde + NADP+ + Orthophosphate (R10931, EC 1.2.1.106). Catalysed by [amino group carrier protein]-6-phospho-L-2-aminoadipate/5-phospho-L-glutamate reductase: argC (SJAV_11610).
Step 4: LysW-L-glutamate 5-semialdehyde => LysW-L-ornithine. Reaction R10932.
Step 5: LysW-L-ornithine => L-Ornithine. Reaction R10933.

[Reaction sequence 2 (genes listed for only part of it)]
Step 1: Ammonia => L-Glutamine. ATP + L-Glutamate + Ammonia <=> ADP + Orthophosphate + L-Glutamine (R00253, EC 6.3.1.2). Catalysed by glutamine synthetase: SJAV_15840.
Step 2: L-Glutamine => Carbamoyl phosphate. 2 ATP + L-Glutamine + HCO3- + H2O <=> 2 ADP + Orthophosphate + L-Glutamate + Carbamoyl phosphate (R00575, EC 6.3.5.5). Catalysed by carbamoyl-phosphate synthase large subunit: carB (SJAV_24780); carbamoyl-phosphate synthase small subunit: carA (SJAV_24770).
Step 3: Carbamoyl phosphate => L-Citrulline. Carbamoyl phosphate + L-Ornithine <=> Orthophosphate + L-Citrulline (R01398, EC 2.1.3.3). Catalysed by ornithine carbamoyltransferase: argF (SJAV_22470).
Step 4: L-Citrulline => N-(L-Arginino)succinate. Reaction R01954.
Step 5: N-(L-Arginino)succinate => L-Arginine. N-(L-Arginino)succinate <=> Fumarate + L-Arginine (R01086, EC 4.3.2.1). Catalysed by argininosuccinate lyase: argH (SJAV_24760).
Step 6: L-Arginine => CO2 + Ammonia. Reaction R13308.

[Further reactions]
L-Arginine <=> L-Citrulline. L-Arginine + H2O <=> L-Citrulline + Ammonia (R00552, EC 3.5.3.6). Catalysed by arginine deiminase: SJAV_19350.
L-Glutamine => Ammonia. L-Glutamine + H2O <=> L-Glutamate + Ammonia (R00256, EC 3.5.1.2, 6.3.5.5). Catalysed by carbamoyl-phosphate synthase large subunit: carB; carbamoyl-phosphate synthase small subunit: carA; phosphoribosylformylglycinamidine synthase subunit PurQ / glutaminase: purQ (SJAV_24670).
Urea => Ammonia + HCO3-. Urea + 2 H2O <=> HCO3- + 2 Ammonia (R13420, EC 3.5.1.5). Catalysed by urease subunit alpha: ureC (SJAV_19390); urease subunit gamma/beta: SJAV_19380.
2-Oxoglutarate => L-Glutamate. L-Aspartate + 2-Oxoglutarate <=> Oxaloacetate + L-Glutamate (R00355, EC 2.6.1.1). Catalysed by aspartate aminotransferase: SJAV_22270.

The pathway described above: Arginine biosynthesis - Sulfurisphaera javensis
KEGG pathway sjv00220
Class: Metabolism > Amino acid metabolism

[Modules complete in this genome]
Ornithine biosynthesis, mediated by LysW, glutamate => ornithine (M00763)
